# Hippo signaling pathway - multiple species - Zygosaccharomyces rouxii
KEGG pathway zro04392
Organism: Zygosaccharomyces rouxii (Eukaryotes > Fungi > Ascomycetes > Saccharomycetes)
Projected from a reference pathway through KEGG orthologs, so not all of it need apply to this organism.
Class: Environmental Information Processing > Signal transduction

[Interactions and regulation (reference wiring, genes placed by orthology)]
  ZYRO0A05214g [CDC15] activates ZYRO0C12408g [DBF2] and ZYRO0D02508g [MOB1] by phosphorylation.
  ZYRO0A05214g [CDC15] binds ZYRO0C00506g [NUD1].
  ZYRO0B01166g [PAK1] indirectly activates ZYRO0G12914g [TEAD].

[Genes]
  ZYRO0D02508g: uncharacterized protein [K06685]
  ZYRO0G12914g: uncharacterized protein [K09448]
  ZYRO0G05412g: uncharacterized protein [K02218; EC 2.7.11.1]
  ZYRO0A05214g: serine/threonine protein kinase CDC15 [K06683; EC 2.7.11.1]
  ZYRO0C00506g: uncharacterized protein [K20237]
  ZYRO0C12408g: uncharacterized protein [K06684; EC 2.7.11.-]
  ZYRO0B01166g: mitogen-activated protein kinase kinase kinase kinase STE20 [K04409; EC 2.7.11.1]
